Polypeptide chain elongation in Mucilaginibacter gilvus

Class: Protein biosynthesis. Proteins placed by automatic annotation (unreviewed entries).

Other members. Genes: efp (EPL05_18245, A0A444MKF6)
